Galactose metabolism - Nocardioides panacis
KEGG pathway nps00052
Organism: Nocardioides panacis (Prokaryotes > Bacteria > Actinomycetota > Nocardioides)
Derived from the reference map by orthology, which does not show that the pathway is active here.
Class: Metabolism > Carbohydrate metabolism

[UDP-Galf biosynthesis, UDP-Glc => UDP-Galf (module M01004, complete in this genome)]
1) UDP-glucose <=> UDP-alpha-D-galactose (R00291, EC 5.1.3.2). Catalysed by UDP-glucose 4-epimerase: galE (KRR39_13355), KRR39_17160, galE (KRR39_22660).
2) UDP-alpha-D-galactose <=> UDP-alpha-D-galactofuranose (R00505, EC 5.4.99.9). Catalysed by UDP-galactopyranose mutase: glf (KRR39_14645).

[Galactose degradation, Leloir pathway, galactose => alpha-D-glucose-1P (module M00632, partly present)]
1) D-Galactose <=> alpha-D-Galactose (R10619, EC 5.1.3.3). Catalysed by aldose 1-epimerase: KRR39_01780, KRR39_11115, KRR39_19355.
2) alpha-D-Galactose => alpha-D-Galactose 1-phosphate. ATP + alpha-D-Galactose <=> ADP + alpha-D-Galactose 1-phosphate (R01092, EC 2.7.1.6). Catalysed by galactokinase: galK (KRR39_07835).
3) alpha-D-Galactose 1-phosphate + UDP-glucose <=> UDP-alpha-D-galactose + D-Glucose 1-phosphate. Reaction R00955. No gene is listed for this step.
4) UDP-alpha-D-galactose <=> UDP-glucose. Reaction R00291 (galE, KRR39_17160), as in step 1 of module M01004.

[Further reactions]
* D-Tagatose <=> D-Tagatose 6-phosphate. ATP + D-Tagatose <=> ADP + D-Tagatose 6-phosphate (R02927, EC 2.7.1.101). Catalysed by tagatose kinase: KRR39_01680.
* D-Tagatose 6-phosphate <=> D-Tagatose 1,6-bisphosphate. D-Tagatose 6-phosphate + ATP <=> D-Tagatose 1,6-bisphosphate + ADP (R03236, EC 2.7.1.11). Catalysed by ATP-dependent phosphofructokinase / diphosphate-dependent phosphofructokinase: KRR39_12020.
* D-Tagatose 1,6-bisphosphate <=> Glycerone phosphate + D-Glyceraldehyde 3-phosphate (R01069, EC 4.1.2.40). Catalysed by D-tagatose-1,6-bisphosphate aldolase subunit GatZ/KbaZ: KRR39_01830.
* D-Galactose <=> D-Tagatose (R13545, EC 5.3.1.4). Catalysed by L-arabinose isomerase: araA (KRR39_19015).
* alpha-D-Glucose <=> alpha-D-Glucose 6-phosphate. ATP + alpha-D-Glucose <=> ADP + alpha-D-Glucose 6-phosphate (R01786, EC 2.7.1.2). Catalysed by glucokinase: KRR39_12095, KRR39_19180.
* alpha-D-Galactosyl-(1->3)-1D-myo-inositol <=> D-Galactose + myo-Inositol. alpha-D-Galactosyl-(1->3)-1D-myo-inositol + H2O <=> myo-Inositol + D-Galactose (R01194, EC 3.2.1.22). Catalysed by alpha-galactosidase: KRR39_01700, melA (KRR39_01765).
* Raffinose => Sucrose. Raffinose + H2O <=> D-Galactose + Sucrose (R01103, EC 3.2.1.22). Catalysed by alpha-galactosidase: KRR39_01700, melA.
* Sucrose => D-Glucose + D-Fructose. Sucrose + H2O <=> D-Fructose + D-Glucose (R00801, EC 3.2.1.10, 3.2.1.20, 3.2.1.26). Catalysed by oligo-1,6-glucosidase: KRR39_00055, KRR39_23875; alpha-glucosidase: KRR39_00655, KRR39_23550; beta-fructofuranosidase: KRR39_21325.
* Raffinose => Melibiose. Raffinose + H2O <=> Melibiose + D-Fructose (R02410, EC 3.2.1.26). Catalysed by beta-fructofuranosidase: KRR39_21325.
* Melibiose => D-Galactose + D-Glucose. Melibiose + H2O <=> D-Galactose + D-Glucose (R01101, EC 3.2.1.22). Catalysed by alpha-galactosidase: KRR39_01700, melA.
* Stachyose => D-Galactose + Raffinose. Stachyose + H2O <=> Raffinose + D-Galactose (R03634, EC 3.2.1.22). Catalysed by alpha-galactosidase: KRR39_01700, melA.
* Stachyose => D-Gal alpha 1->6D-Gal alpha 1->6D-Glucose. Stachyose + H2O <=> D-Gal alpha 1->6D-Gal alpha 1->6D-Glucose + D-Fructose (R03635, EC 3.2.1.26). Catalysed by beta-fructofuranosidase: KRR39_21325.
* D-Gal alpha 1->6D-Gal alpha 1->6D-Glucose => Melibiose + D-Galactose. D-Gal alpha 1->6D-Gal alpha 1->6D-Glucose + H2O <=> D-Galactose + Melibiose (R05549, EC 3.2.1.22). Catalysed by alpha-galactosidase: KRR39_01700, melA.
* D-Glucose 1-phosphate <=> UDP-glucose. UTP + D-Glucose 1-phosphate <=> Diphosphate + UDP-glucose (R00289, EC 2.7.7.9). Catalysed by UTP--glucose-1-phosphate uridylyltransferase: KRR39_00170.
* D-Glucose 1-phosphate <=> alpha-D-Glucose 6-phosphate (R00959, EC 5.4.2.2). Catalysed by phosphoglucomutase: pgm (KRR39_16335).
* 3-beta-D-Galactosyl-sn-glycerol <=> Glycerol + D-Galactose. 3-beta-D-Galactosyl-sn-glycerol + H2O <=> D-Galactose + Glycerol (R01104, EC 3.2.1.22). Catalysed by alpha-galactosidase: KRR39_01700, melA.
* Epimelibiose <=> D-Mannose + D-Galactose. Epimelibiose + H2O <=> D-Mannose + D-Galactose (R01329, EC 3.2.1.22). Catalysed by alpha-galactosidase: KRR39_01700, melA.
* Melibiitol <=> D-Sorbitol + D-Galactose. Melibiitol + H2O <=> D-Sorbitol + D-Galactose (R02926, EC 3.2.1.22). Catalysed by alpha-galactosidase: KRR39_01700, melA.
* D-Galactosamine 6-phosphate => D-Tagatose 6-phosphate. D-Galactosamine 6-phosphate + H2O <=> D-Tagatose 6-phosphate + Ammonia (R08365, EC 3.5.99.-). Catalysed by D-galactosamine 6-phosphate deaminase/isomerase: KRR39_01690, KRR39_01835.

[Modules complete in this genome]
* UDP-Galf biosynthesis, UDP-Glc => UDP-Galf (M01004)
